Organism: Glycine soja

Inferred computationally, by protein orthology, from the curated rice pathway; names of forms and residue numbers follow that pathway's proteins.

Steps, following the curated links (steps without a link are placed after those that make their inputs):

(1) Glutaminase
Reaction: L-Gln + H2O => L-Glu + NH3
Takes place in: cytosol
Catalyst: glutaminase, glutaminase activity (EC 3.5.1.2)
Where:
  L-Gln = L-glutamine zwitterion
  L-Glu = L-glutamate(1-)
  glutaminase = any of Homologues of LOC_Os02g47850, Homologues of LOC_Os06g15420
  Homologues of LOC_Os02g47850 = any of LOC114415753, LOC114413201, LOC114410118
  Homologues of LOC_Os06g15420 = any of LOC114396836, LOC114381931
Followed by: step 2

(2) glutamate 5-kinase
Reaction: L-Glu + ATP => L-glutamate-5-phosphate + ADP
Takes place in: cytosol
Catalyst: Homologues of Glutamate 5-kinase/Glutamate-5-semialdehyde dehydrogenase (LOC_OS05G38150), glutamate 5-kinase activity (EC 2.7.2.11)
Where:
  L-glutamate-5-phosphate = L-gamma-glutamyl phosphate
  Homologues of Glutamate 5-kinase/Glutamate-5-semialdehyde dehydrogenase (LOC_OS05G38150) = any of LOC114414889, LOC114406181, LOC114418968, LOC114395792
Followed by: step 3

(3) glutamate-5-semialdehyde dehydrogenase
Reaction: L-glutamate-5-phosphate + NADPH + H+ => L-Glu5S + Pi + NADP+
Takes place in: cytosol
Catalyst: Homologues of Glutamate 5-kinase/Glutamate-5-semialdehyde dehydrogenase (LOC_OS05G38150), glutamate-5-semialdehyde dehydrogenase (NADP+) activity (EC 1.2.1.41)
Where:
  L-Glu5S = L-glutamic 5-semialdehyde zwitterion
Followed by: step 5
Leads on, in another pathway, to: ornithine aminotransferase

(4) arginase
Reaction: L-Arg + H2O => L-Orn + Urea
Takes place in: cytosol
Catalyst: Homologues of arginase (LOC_Os04g01590), arginase activity (EC 3.5.3.1)
Where:
  L-Arg = L-argininium(1+)
  L-Orn = L-ornithinium(1+)
  Homologues of arginase (LOC_Os04g01590) = any of LOC114405896, LOC114391924, LOC114417391
Followed by: step 5
Leads on, in another pathway, to: ornithine aminotransferase

(5) ornithine aminotransferase (L-glutamate-5-semialdehyde to L-ornithine)
Reaction: L-Glu + L-Glu5S => L-Orn + 2OG
Takes place in: cytosol
Where:
  2OG = 2-oxoglutarate(2-)

(6) Proline dehydrogenase
Reaction: FAD + L-Pro => FADH2 + 1PYR-5COOH
Takes place in: mitochondrial matrix
Catalyst: Homologues of Proline dehydrogenase, proline dehydrogenase activity (EC 1.5.5.2)
Where:
  L-Pro = L-proline zwitterion
  1PYR-5COOH = (S)-1-pyrroline-5-carboxylate
  Homologues of Proline dehydrogenase = any of LOC114396694, LOC114399189, LOC114382612, LOC114400415, LOC114424585
Leads on, in another pathway, to: 1-pyrroline-5-carboxylate dehydrogenase

Genes (17): LOC114381931, LOC114382612, LOC114391924, LOC114395792, LOC114396694, LOC114396836, LOC114399189, LOC114400415, LOC114405896, LOC114406181, LOC114410118, LOC114413201, LOC114414889, LOC114415753, LOC114417391, LOC114418968, LOC114424585

Pathway: Citrulline biosynthesis
Plant Reactome R-GSO-1119495; GO: L-citrulline biosynthetic process (GO:0019240)

Part of: Amino acid biosynthesis